Transferases: acyltransferases (EC 2.3) in the metabolic network rhea_BORPE of Bordetella pertussis (strain Tohama I / ATCC BAA-589 / NCTC 13251)

- beta-ketoacyl-[acyl-carrier-protein] synthase III: 3-oxobutanoyl-[ACP] + CoA + CO2 <=> acetyl-CoA + carboxyacetyl-[acyl-carrier protein] [generic compartment 1]. Genes: BP2443. EC 2.3.1.180
- lipoyl(octanoyl) transferase: octanoyl-[ACP] + L-lysyl-[protein] <=> holo-[ACP] + N(6)-octanoyl-L-lysyl-[protein] [generic compartment 1]. Genes: BP0105. EC 2.3.1.181
- N(6)-L-threonylcarbamoyladenine synthase: adenosine(37) in tRNA + L-threonylcarbamoyladenylate <=> N(6)-L-threonylcarbamoyladenosine(37) in tRNA + AMP [generic compartment 1]. Genes: BP1716. EC 2.3.1.234
- 8-amino-7-oxononanoate synthase: holo-[ACP] + CO2 + (8S)-8-amino-7-oxononanoate <=> 6-carboxyhexanoyl-[ACP] + L-alanine [generic compartment 1]. Genes: BP2164. EC 2.3.1.47
- phosphate acyltransferase: a fatty acyl-[ACP] + phosphate <=> holo-[ACP] + an acyl phosphate [generic compartment 1]. Genes: BP2444. EC 2.3.1.274
- protein acetyllysine N-acetyltransferase: N(6)-acetyl-L-lysyl-[protein] + NAD(+) + H2O <=> L-lysyl-[protein] + nicotinamide + 2''-O-acetyl-ADP-D-ribose [generic compartment 1]. Genes: BP1974. EC 2.3.1.286
- apolipoprotein N-acyltransferase: N-terminal S-1,2-diacyl-sn-glyceryl-L-cysteinyl-[lipoprotein] + a glycerophospholipid <=> N-acyl-S-1,2-diacyl-sn-glyceryl-L-cysteinyl-[lipoprotein] + a 2-acyl-sn-glycero-3-phospholipid [generic compartment 1]. Genes: BP1037. EC 2.3.1.269
- aspartate/glutamate leucyltransferase: N-terminal L-leucyl-L-glutamyl-[protein] + tRNA(Leu) <=> N-terminal L-glutamyl-[protein] + L-Leucyl-tRNA(Leu) [generic compartment 1]. Genes: BP3443. EC 2.3.2.29
- aspartate/glutamate leucyltransferase: N-terminal L-aspartyl-[protein] + L-Leucyl-tRNA(Leu) <=> N-terminal L-leucyl-L-aspartyl-[protein] + tRNA(Leu) [generic compartment 1]. Genes: BP3443. EC 2.3.2.29
- UDP-3-O-(3-hydroxymyristoyl)glucosamine N-acyltransferase: holo-[ACP] + a UDP-2-N,3-O-bis[(3R)-3-hydroxyacyl]-alpha-D-glucosamine <=> a (3R)-hydroxyacyl-[ACP] + a UDP-3-O-[(3R)-3-hydroxyacyl]-alpha-D-glucosamine [generic compartment 1]. Genes: BP1429. EC 2.3.1.191
- homoserine O-succinyltransferase: succinyl-CoA + L-homoserine <=> CoA + O-succinyl-L-homoserine [generic compartment 1]. Genes: BP0047. EC 2.3.1.46
- 2,3,4,5-tetrahydropyridine-2,6-dicarboxylate N-succinyltransferase: succinyl-CoA + (S)-2,3,4,5-tetrahydrodipicolinate + H2O <=> CoA + (S)-2-succinylamino-6-oxoheptanedioate [generic compartment 1]. Genes: BP1764. EC 2.3.1.117
- glutamate N-acetyltransferase: N-acetyl-L-glutamate + L-ornithine <=> L-glutamate + N(2)-acetyl-L-ornithine [generic compartment 1]. Genes: BP3807. EC 2.3.1.35
- glucosamine-1-phosphate N-acetyltransferase: acetyl-CoA + alpha-D-glucosamine 1-phosphate <=> CoA + N-acetyl-alpha-D-glucosamine 1-phosphate + H(+) [generic compartment 1]. Genes: BP3730. EC 2.3.1.157
- acyl phosphate:glycerol-3-phosphate acyltransferase: a 1-acyl-sn-glycero-3-phosphate + phosphate <=> an acyl phosphate + sn-glycerol 3-phosphate [generic compartment 1]. Genes: BP1718. EC 2.3.1.275
- malate synthase: acetyl-CoA + glyoxylate + H2O <=> CoA + (S)-malate + H(+) [generic compartment 1]. Genes: BP3680. EC 2.3.3.9
- amino-acid N-acetyltransferase: acetyl-CoA + L-glutamate <=> CoA + N-acetyl-L-glutamate + H(+) [generic compartment 1]. Genes: BP3807. EC 2.3.1.1
- lipid IVA palmitoyltransferase: a 2-acyl-sn-glycero-3-phosphocholine + a hepta-acyl lipid A <=> a 1,2-diacyl-sn-glycero-3-phosphocholine + a lipid A [generic compartment 1]. Genes: BP3006. EC 2.3.1.251
- lipid IVA palmitoyltransferase: a 2-acyl-sn-glycero-3-phosphocholine + a lipid IVB <=> a lipid IVA + a 1,2-diacyl-sn-glycero-3-phosphocholine [generic compartment 1]. Genes: BP3006. EC 2.3.1.251
- lipid IVA palmitoyltransferase: a 2-acyl-sn-glycero-3-phosphocholine + a lipid IIB <=> a 1,2-diacyl-sn-glycero-3-phosphocholine + a lipid IIA [generic compartment 1]. Genes: BP3006. EC 2.3.1.251
